UDP-alpha-D-glucuronate biosynthesis in Albidovulum denitrificans

Class: Nucleotide-sugar biosynthesis. Proteins placed by automatic annotation (unreviewed entries).

Sub-pathway: UDP-alpha-D-glucuronate from UDP-alpha-D-glucose
Step 1 of 1: UDP-glucose 6-dehydrogenase (EC 1.1.1.22). Genes: LX70_03197 (A0A2S8S422)
  UDP-alpha-D-glucose + 2 NAD(+) + H2O = UDP-alpha-D-glucuronate + 2 NADH + 3 H(+) [RHEA:23596]
